# Burkholderia cepacia DDS 7H-2

Carbohydrate-active enzymes of this genome, by CAZy family (locus or protein name [GenBank protein]).
Taxonomy ID: 292
Lineage: cellular organisms; Bacteria; Pseudomonadati; Pseudomonadota; Betaproteobacteria; Burkholderiales; Burkholderiaceae; Burkholderia; complex; Burkholderia cepacia
Glycoside Hydrolases (GH) in 54 proteins; GlycosylTransferases (GT) in 76 proteins; Carbohydrate Esterases (CE) in 6 proteins; Carbohydrate-Binding Modules (CBM) in 12 proteins

GH2
  DM42_3744 [AIO44068.1]
GH3
  DM42_2661 [AIO49515.1]
  DM42_3760 [AIO45435.1]
  DM42_687 [AIO48533.1]
GH8
  DM42_319 [AIO48517.1]
GH13
  DM42_7083 (TreS) [AIO43790.1]
  DM42_7088 (TreY) [AIO43589.1]
GH15
  DM42_7050 [AIO43278.1]
  DM42_2735 [AIO48492.1]
GH18+CBM5+CBM5
  DM42_27 [AIO47906.1]
GH19
  DM42_3999 [AIO45191.1]
GH20
  DM42_2249 (ChB) [AIO48650.1]
GH23
  DM42_5602 [AIO44006.1]
  DM42_1975 [AIO46911.1]
  DM42_888 [AIO47330.1]
  DM42_4010 [AIO46575.1]
GH23+CBM50+CBM50
  DM42_433 [AIO47436.1]
GH24
  DM42_3396 [AIO48145.1]
GH28
  DM42_6687 (PglA) [AIO43960.1]
  DM42_5205 [AIO45432.1]
GH31
  DM42_3804 [AIO45159.1]
GH32
  DM42_3683 [AIO45571.1]
GH36
  DM42_7025 [AIO43060.1]
GH37
  DM42_5936 [AIO44128.1]
GH39
  DM42_6380 [AIO45430.1]
GH42
  DM42_5181 [AIO44663.1]
  DM42_6823 [AIO43939.1]
GH53
  DM42_6825 [AIO43230.1]
GH68
  DM42_3682 (LsdA) [AIO45494.1]
GH73
  DM42_1992 (FlgJ) [AIO49473.1]
GH77
  DM42_7087 (MalQ) [AIO43822.1]
GH87
  DM42_3748 [AIO44008.1]
GH92
  DM42_4788 [AIO44100.1]
  DM42_4789 [AIO45098.1]
  DM42_6622 [AIO43275.1]
GH102
  DM42_1305 [AIO48742.1]
GH103
  DM42_771 (MltB) [AIO47584.1]
GH114
  DM42_7024 [AIO43494.1]
GH171
  DM42_4842 [AIO45246.1]
GH176
  DM42_5826 [AIO45315.1]
GHnc
  DM42_1716 [AIO48696.1]
  DM42_342 [AIO49319.1]
  DM42_4822 [AIO44837.1]
  DM42_629 [AIO48206.1]
  DM42_5958 [AIO45424.1]
  DM42_3207 [AIO47063.1]
GHnc+GH13
  DM42_7082 [AIO43941.1]
GT1
  DM42_5652 [AIO44251.1]
  DM42_3424 [AIO47626.1]
  DM42_4332 [AIO45575.1]
GT2
  DM42_937 [AIO49129.1]
  DM42_5247 [AIO45347.1]
  DM42_7137 [AIO43905.1]
  DM42_4226 [AIO45114.1]
  DM42_3963 [AIO45349.1]
  DM42_3864 (PgaC) [AIO46652.1]
  DM42_3240 (ArnC) [AIO46989.1]
  DM42_314 (BcsA) [AIO48923.1]
  DM42_7130 [AIO43865.1]
  DM42_2315 [AIO49799.1]
  DM42_2753 [AIO49572.1]
  DM42_382 [AIO47048.1]
  DM42_6790 [AIO43918.1]
  DM42_5654 [AIO44981.1]
GT2+GH26
  DM42_5965 [AIO44145.1]
GT2+GT2
  DM42_1055 [AIO49772.1]
  DM42_1054 [AIO49147.1]
GT2+GT2+GT4
  DM42_1061 [AIO46894.1]
GT2+GT4
  DM42_948 [AIO49818.1]
GT4
  DM42_2747 [AIO47545.1]
  DM42_2791 [AIO50040.1]
  DM42_4222 [AIO44662.1]
  DM42_3750 [AIO46157.1]
  DM42_1578 [AIO47043.1]
  DM42_3215 [AIO48414.1]
  DM42_1066 (fragment) [AIO47291.1]
  DM42_3752 [AIO46756.1]
  DM42_4223 [AIO46341.1]
  DM42_7133 [AIO43031.1]
  DM42_3617 [AIO46081.1]
  DM42_2751 [AIO48466.1]
  DM42_7126 [AIO43106.1]
  DM42_938 [AIO48184.1]
  DM42_562 [AIO48199.1]
  DM42_3749 [AIO46734.1]
  DM42_5070 [AIO45478.1]
  DM42_946 [AIO49972.1]
  DM42_950 [AIO47772.1]
  DM42_944 [AIO48695.1]
GT4+GT4
  DM42_4080 [AIO44843.1]
GT4+GT4+GT4
  DM42_954 [AIO47186.1]
GT9
  DM42_7139 [AIO43743.1]
  DM42_7134 [AIO43464.1]
  DM42_934 (RfaC) [AIO50137.1]
  DM42_2749 [AIO47363.1]
  DM42_2436 (RfaF) [AIO49869.1]
  DM42_2752 [AIO48167.1]
  DM42_851 (RfaC) [AIO48553.1]
GT19
  DM42_3092 (LpxB) [AIO49919.1]
GT20
  DM42_6388 (OtsA) [AIO45741.1]
  DM42_2682 (OtsA) [AIO50232.1]
  DM42_564 (OtsA) [AIO48343.1]
GT21
  DM42_552 [AIO50019.1]
GT25
  DM42_3545 [AIO45090.1]
GT28
  DM42_1280 (MurG) [AIO48246.1]
GT30
  DM42_932 [AIO50157.1]
GT41
  DM42_1590 [AIO47218.1]
GT51
  DM42_5525 [AIO46695.1]
  DM42_3600 [AIO46238.1]
  DM42_1434 [AIO47815.1]
  DM42_6211 (PbpC) [AIO45574.1]
  DM42_1228 (MtgA) [AIO47556.1]
  DM42_5342 [AIO46160.1]
  DM42_3149 [AIO49669.1]
GT83
  DM42_3243 [AIO48096.1]
GT104
  DM42_684 [AIO49016.1]
GT107+GT107
  DM42_1067 (fragment) [AIO47167.1]
GT119
  DM42_1281 (FtsW) [AIO48824.1]
  DM42_1897 (MrdB) [AIO48426.1]
GT121
  DM42_2750 [AIO48778.1]
GTnc
  DM42_4225 [AIO46570.1]
CE4
  DM42_3130 [AIO46833.1]
  DM42_2305 [AIO49434.1]
CE4+GH153
  DM42_3863 (PgaB) [AIO46035.1]
CE9
  DM42_2245 (NagA) [AIO49423.1]
CE11
  DM42_1273 (LpxC) [AIO47067.1]
  DM42_1046 [AIO50267.1]
CBM32
  DM42_5662 [AIO44799.1]
CBM48+GH13
  DM42_7084 (GlgB) [AIO43184.1]
  DM42_7085 (GlgX) [AIO43533.1]
  DM42_7086 (TreZ) [AIO43803.1]
CBM50
  DM42_3279 [AIO48353.1]
  DM42_403 [AIO49096.1]
  DM42_6170 [AIO45003.1]
  DM42_4142 [AIO46148.1]
  DM42_3220 [AIO49829.1]
CBM66+GH5
  DM42_4324 [AIO45436.1]